Organism: Massilia cellulosiltytica. Proteins placed by automatic annotation (unreviewed entries).

Sub-pathway: phenylpyruvate from prephenate
Step 1 of 1: prephenate dehydratase (EC 4.2.1.51); chorismate mutase (EC 5.4.99.5). Genes: pheA (GPY61_09025, A0A7X3FZ75)
  prephenate + H(+) = 3-phenylpyruvate + CO2 + H2O [RHEA:21648]
  chorismate = prephenate [RHEA:13897]

Pathway: L-phenylalanine biosynthesis (amino-acid biosynthesis) in Massilia cellulosiltytica.
